Pathway: Pantothenate and CoA biosynthesis - Phyllobacterium pellucidum
KEGG pathway pped00770
Organism: Phyllobacterium pellucidum (Prokaryotes > Bacteria > Alphaproteobacteria > Phyllobacterium)
The steps and any description are KEGG's general ones. This genome's genes are matched to them by orthology.
Only part of this genome's gene assignments is listed here.
Class: Metabolism > Metabolism of cofactors and vitamins

Reactions:
- Pantetheine 4'-phosphate <=> Dephospho-CoA. ATP + Pantetheine 4'-phosphate <=> Diphosphate + Dephospho-CoA (R03035, EC 2.7.7.3). Catalysed by pantetheine-phosphate adenylyltransferase: coaD (LLE51_011545).
- (R)-Pantoate + beta-Alanine => Pantothenate. ATP + (R)-Pantoate + beta-Alanine <=> AMP + Diphosphate + Pantothenate (R02473, EC 6.3.2.1). Catalysed by pantoate--beta-alanine ligase: panC (LLE51_008555).
- Pantothenate => D-4'-Phosphopantothenate. ATP + Pantothenate <=> ADP + D-4'-Phosphopantothenate (R03018, EC 2.7.1.33). Catalysed by type I pantothenate kinase: coaA (LLE51_002655).
- 3-Aminopropanal => beta-Alanine. 3-Aminopropanal + NAD+ + H2O <=> beta-Alanine + NADH + H+ (R00904, EC 1.2.1.3). Catalysed by aldehyde dehydrogenase (NAD+): LLE51_006170.
- Pantetheine 4'-phosphate <=> Dephospho-CoA. Dephospho-CoA + H2O <=> Pantetheine 4'-phosphate + AMP (R03036, EC 3.6.1.9). Catalysed by nucleoside triphosphate diphosphatase: mazG (LLE51_010740).
- CoA + Apo-[acyl-carrier protein] => Acyl-carrier protein + Adenosine 3',5'-bisphosphate. CoA + Apo-[acyl-carrier protein] <=> Adenosine 3',5'-bisphosphate + Acyl-carrier protein (R01625, EC 2.7.8.7). Catalysed by holo-[acyl-carrier protein] synthase: acpS (LLE51_008485).
- Pyruvate => (S)-2-Acetolactate. (S)-2-Acetolactate + CO2 <=> 2 Pyruvate (R00226, EC 2.2.1.6). Catalysed by acetolactate synthase I/III small subunit: ilvN (LLE51_014290).
- (S)-2-Acetolactate => (R)-2,3-Dihydroxy-3-methylbutanoate. (R)-2,3-Dihydroxy-3-methylbutanoate + NADP+ <=> (S)-2-Acetolactate + NADPH + H+ (R04439, EC 1.1.1.86). Catalysed by ketol-acid reductoisomerase: ilvC (LLE51_014240).
- (R)-2,3-Dihydroxy-3-methylbutanoate => 3-Methyl-2-oxobutanoic acid. (R)-2,3-Dihydroxy-3-methylbutanoate <=> 3-Methyl-2-oxobutanoic acid + H2O (R04441, EC 4.2.1.9). Catalysed by dihydroxy-acid dehydratase: ilvD (LLE51_003435), ilvD (LLE51_005460).
- 5,6-Dihydrouracil <=> Uracil. 5,6-Dihydrouracil + NAD+ <=> Uracil + NADH + H+ (R00977, EC 1.3.1.1). Catalysed by dihydropyrimidine dehydrogenase (NAD+) subunit PreA: preA (LLE51_003380).
- 5,6-Dihydrouracil => 3-Ureidopropionate. 5,6-Dihydrouracil + H2O <=> 3-Ureidopropionate (R02269, EC 3.5.2.2). Catalysed by dihydropyrimidinase: hydA (LLE51_003405).
- Pantetheine => Pantetheine 4'-phosphate. ATP + Pantetheine <=> ADP + Pantetheine 4'-phosphate (R02971, EC 2.7.1.33). Catalysed by type I pantothenate kinase: coaA.
- N-((R)-Pantothenoyl)-L-cysteine => (R)-4'-Phosphopantothenoyl-L-cysteine. ATP + N-((R)-Pantothenoyl)-L-cysteine <=> ADP + (R)-4'-Phosphopantothenoyl-L-cysteine (R04391, EC 2.7.1.33). Catalysed by type I pantothenate kinase: coaA.

Modules complete in this genome:
- Valine/isoleucine biosynthesis, pyruvate => valine / 2-oxobutanoate => isoleucine (M00019)
- Pyrimidine degradation, uracil => beta-alanine, thymine => 3-aminoisobutanoate (M00046)
- Coenzyme A biosynthesis, pantothenate => CoA (M00120)
